Pathway: Homologous recombination - Streptomyces ferrugineus
KEGG pathway sfeu03440
Organism: Streptomyces ferrugineus (Prokaryotes > Bacteria > Actinomycetota > Streptomyces)
Projected from a reference pathway through KEGG orthologs, so not all of it need apply to this organism.
Only part of this genome's gene assignments is listed here.
Class: Genetic Information Processing > Replication and repair

Genes:
  IM697_34470: polyribonucleotide nucleotidyltransferase [K00962; EC 2.7.7.8]
  ruvC (IM697_15075): crossover junction endodeoxyribonuclease RuvC [K01159; EC 3.1.21.10]
  dnaB (IM697_01280): replicative DNA helicase [K02314; EC 5.6.2.3]
  IM697_09100: DNA primase [K02316; EC 2.7.7.101]
  polA (IM697_11980): DNA polymerase I [K02335; EC 2.7.7.7]
  dnaE (IM697_11580): DNA polymerase III subunit alpha [K02337; EC 2.7.7.7]
  dnaN (IM697_01115): DNA polymerase III subunit beta [K02338; EC 2.7.7.7]
  holA (IM697_08385): DNA polymerase III subunit delta [K02340; EC 2.7.7.7]
  IM697_42705: DNA polymerase III subunit delta' [K02341; EC 2.7.7.7]
  IM697_07665: TerD family protein [K02342; EC 2.7.7.7]
  IM697_13190: DEDDh family exonuclease [K02342; EC 2.7.7.7]
  IM697_15000: 3'-5' exonuclease [K02342; EC 2.7.7.7]
  IM697_18275: 3'-5' exonuclease [K02342; EC 2.7.7.7]
  IM697_32545: 3'-5' exonuclease [K02342; EC 2.7.7.7]
  IM697_02220: DNA polymerase III subunit gamma and tau [K02343; EC 2.7.7.7]
  IM697_16475: exonuclease SbcCD subunit D [K03547]
  ruvA (IM697_15080): Holliday junction branch migration protein RuvA [K03550]
  ruvB (IM697_15085): Holliday junction branch migration DNA helicase RuvB [K03551; EC 5.6.2.4]
  recA (IM697_34295): recombination protein RecA [K03553]
  recX (IM697_34290): regulatory protein [K03565]
  IM697_07435: ATP-dependent RecD-like DNA helicase [K03581; EC 3.1.11.5]
  recO (IM697_08805): DNA repair protein RecO (recombination protein O) [K03584]
  recF (IM697_01105): DNA replication and repair protein RecF [K03629]
  recN (IM697_13455): DNA repair protein RecN (Recombination protein N) [K03631]
  IM697_34050: ATP-dependent DNA helicase RecQ [K03654; EC 5.6.2.4]
  recQ (IM697_41150): DNA helicase RecQ [K03654; EC 5.6.2.4]
  recG (IM697_35320): ATP-dependent DNA helicase RecG [K03655; EC 5.6.2.4]
  IM697_37920: ATP-dependent DNA helicase UvrD2 [K03657; EC 5.6.2.4]
  IM697_37940: ATP-dependent helicase [K03657; EC 5.6.2.4]
  pcrA (IM697_40105): DNA helicase PcrA [K03657; EC 5.6.2.4]
  IM697_15315: primosomal protein N' [K04066; EC 5.6.2.4]
  recR (IM697_43455): recombination protein RecR [K06187]
